Taste transduction - Mastomys coucha (southern multimammate mouse)
KEGG pathway mcoc04742
Organism: Mastomys coucha (southern multimammate mouse) (Eukaryotes > Animals > Mammals > Rodents)
The steps and any description are KEGG's general ones. This genome's genes are matched to them by orthology.
Class: Organismal Systems > Sensory system

[Interactions and regulation (reference wiring, genes placed by orthology)]
- Saccharin sodium anhydrous/Acesulfame potassium (NF)/Cyclamate activates the complex of Tas1r3 + Tas1r2.
- The complex of Tas1r3 + Tas1r2 activates Gnat3/Gnb3/Gng13.
- Gnat3/Gnb3/Gng13 activates Plcb2 group (Plcb2, Plcb1, Plcb4, Plcb3) and Pde1b/Pde1a/Pde1c.
- Plcb2 group activates D-myo-Inositol 1,4,5-trisphosphate.
- D-myo-Inositol 1,4,5-trisphosphate activates Itpr3.
- Sucrose/D-Fructose/D-Glucose activates the complex of Tas1r3 + Tas1r2.
- D-Phenylalanine/D-Alanine/D-Serine activates the complex of Tas1r3 + Tas1r2.
- Adcy4/Adcy6/Adcy8 activates 3',5'-Cyclic AMP.
- 3',5'-Cyclic AMP activates Prkaca/Prkacb.
- Tas1r2 binds Tas1r3.
- Calcium cation activates Trpm5.
- GMP activates Grm1/Grm4 and Tas1r3.
- Tas1r3 activates Gnat3/Gnb3/Gng13.
- IMP activates Grm1/Grm4 and Tas1r3.
- L-Glutamate activates Grm1/Grm4 and Tas1r3.
- Acetylcholine activates Chrm3.
- ATP activates P2rx2, P2rx3, P2ry1 and P2ry4.
- Hydrochloric acid activates Pkd2l1.
- Citrate activates Pkd2l1.
- (S)-Malate activates Pkd2l1.
- 4-Aminobutanoate activates Gabbr1/Gabbr2 and Gabra2 group (Gabra2, Gabra4, Gabra6, Gabra1, Gabra3, Gabra5).
- Serotonin activates Htr1b group (Htr1b, Htr1a, Htr1f, Htr1d).
- Serotonin activates Htr3a/Htr3b by binding.

[Genes]
- Entpd2 (116089816): adenosinetriphosphatase [K01509; EC 3.6.1.-]
- Chrm3 (116082298): muscarinic acetylcholine receptor M3 [K04131]
- Htr1b (116073103): 5-hydroxytryptamine receptor 1B [K04153]
- Htr1a (116083307): 5-hydroxytryptamine receptor 1A [K04153]
- Htr1f (116086048): 5-hydroxytryptamine receptor 1F [K04153]
- Htr1d (116096865): 5-hydroxytryptamine receptor 1D [K04153]
- P2ry1 (116092937): P2Y purinoceptor 1 [K04270]
- P2ry4 (116093761): P2Y purinoceptor 4 [K04271]
- 116067850: voltage-dependent calcium channel P/Q type alpha-1A [K04344]
- Prkaca (116069698): cAMP-dependent protein kinase catalytic subunit alpha isoform X1 [K04345; EC 2.7.11.11]
- Prkacb (116093928): cAMP-dependent protein kinase catalytic subunit beta isoform X1 [K04345; EC 2.7.11.11]
- Gng13 (116078416): guanine nucleotide-binding protein G(I)/G(S)/G(O) subunit gamma-13 [K04547]
- Grm1 (116097763): metabotropic glutamate receptor 1 isoform X1 [K04603]
- Grm4 (116074986): metabotropic glutamate receptor 4 [K04607]
- Gabbr1 (116074244): gamma-aminobutyric acid type B receptor [K04615]
- Gabbr2 (116095975): gamma-aminobutyric acid type B receptor [K04615]
- Tas1r2 (116095630): taste receptor type 1 member 2 [K04625]
- Tas1r3 (116097164): taste receptor type 1 member 3 [K04626]
- Htr3a (116072324): 5-hydroxytryptamine receptor 3A isoform X1 [K04819]
- Htr3b (116072384): 5-hydroxytryptamine receptor 3B [K04819]
- Scnn1a (116099611): amiloride-sensitive sodium channel subunit alpha [K04824]
- Scnn1b (116102904): amiloride-sensitive sodium channel subunit beta isoform X1 [K04825]
- Scnn1g (116100888): amiloride-sensitive sodium channel subunit gamma [K04827]
- Asic2 (116079013): acid-sensing ion channel 2 [K04828]
- 116090245: voltage-gated sodium channel type II alpha [K04834]
- Scn3a (116090247): voltage-gated sodium channel type III alpha [K04836]
- Scn9a (116090255): voltage-gated sodium channel type IX alpha [K04841]
- Cacna1c (116099482): voltage-dependent L-type calcium channel subunit alpha-1C isoform X1 [K04850]
- Kcnk5 (116084811): potassium channel subfamily K member 5 [K04916]
- Hcn4 (116073094): hyperpolarization activated cyclic nucleotide-gated potassium channel 4 [K04957]
- Itpr3 (116075536): inositol 1,4,5-trisphosphate receptor type 3 isoform X1 [K04960]
- Trpm5 (116103257): transient receptor potential cation channel subfamily M member 5 [K04980]
- Pkd2l1 (116101456): polycystin 2L1 [K04990]
- Gabra2 (116071164): gamma-aminobutyric acid receptor subunit alpha [K05175]
- Gabra4 (116071170): gamma-aminobutyric acid receptor subunit alpha [K05175]
- Gabra6 (116077108): gamma-aminobutyric acid receptor subunit alpha [K05175]
- Gabra1 (116078000): gamma-aminobutyric acid receptor subunit alpha [K05175]
- Gabra3 (116085829): gamma-aminobutyric acid receptor subunit alpha [K05175]
- Gabra5 (116102308): gamma-aminobutyric acid receptor subunit alpha [K05175]
- P2rx2 (116068123): P2X purinoceptor 2 isoform X1 [K05216]
- P2rx3 (116090409): P2X purinoceptor 3 isoform X1 [K05217]
- Plcb2 (116090695): 1-phosphatidylinositol 4,5-bisphosphate phosphodiesterase beta-2 isoform X1 [K05858; EC 3.1.4.11]
- Plcb1 (116090998): 1-phosphatidylinositol 4,5-bisphosphate phosphodiesterase beta-1 isoform X1 [K05858; EC 3.1.4.11]
- Plcb4 (116090999): 1-phosphatidylinositol 4,5-bisphosphate phosphodiesterase beta-4 isoform X1 [K05858; EC 3.1.4.11]
- Plcb3 (116103465): 1-phosphatidylinositol 4,5-bisphosphate phosphodiesterase beta-3 [K05858; EC 3.1.4.11]
- Gnb3 (116099581): guanine nucleotide-binding protein G(I)/G(S)/G(T) subunit beta-3 isoform X1 [K07825]
- Adcy4 (116084111): adenylate cyclase type 4 isoform X1 [K08044; EC 4.6.1.1]
- Adcy6 (116079067): adenylate cyclase type 6 [K08046; EC 4.6.1.1]
- Adcy8 (116082049): adenylate cyclase type 8 isoform X1 [K08048; EC 4.6.1.1]
- 116098080: taste receptor type 2 member 143 [K08474]
- 116098364: taste receptor type 2 member 7 [K08474]
- 116098370: taste receptor type 2 member 105 [K08474]
- 116098379: LOW QUALITY PROTEIN: taste receptor type 2 member 102-like [K08474]
- 116098387: taste receptor type 2 member 110-like [K08474]
- 116098478: taste receptor type 2 member 7-like [K08474]
- 116098814: taste receptor type 2 member 41 [K08474]
- Pde1b (116080898): calcium/calmodulin-dependent 3',5'-cyclic nucleotide phosphodiesterase 1B isoform X1 [K13755; EC 3.1.4.17]
- Pde1a (116090374): calcium/calmodulin-dependent 3',5'-cyclic nucleotide phosphodiesterase 1A isoform X1 [K13755; EC 3.1.4.17]
- Pde1c (116098968): calcium/calmodulin-dependent 3',5'-cyclic nucleotide phosphodiesterase 1C isoform X1 [K13755; EC 3.1.4.17]
- Gnat3 (116097495): guanine nucleotide-binding protein G(t) subunit alpha 3 [K19729]
